Organism: Umbelopsis vinacea. Proteins placed by automatic annotation (unreviewed entries).

Sub-pathway: glycerone phosphate from glycerol (oxidative route)
Step 2 of 2: glycerone kinase (EC 2.7.1.29); triokinase (EC 2.7.1.28). Genes: INT44_006346 (A0A8H7PTB9)
  dihydroxyacetone + ATP = dihydroxyacetone phosphate + ADP + H(+) [RHEA:15773]
  D-glyceraldehyde + ATP = D-glyceraldehyde 3-phosphate + ADP + H(+) [RHEA:13941]

Pathway: glycerol fermentation (polyol metabolism) in Umbelopsis vinacea.
